(S)-allantoin degradation in Streptomyces subrutilus

Class: Nitrogen metabolism. Proteins placed by automatic annotation (unreviewed entries).

Sub-pathway: (S)-ureidoglycolate from allantoate (aminidohydrolase route)
Step 1 of 1: allantoicase (EC 3.5.3.4). Genes: alc (BGK67_26330, A0A1E5Q284), alc (CP968_07275, A0A5P2UGM5)
  allantoate + H2O = (S)-ureidoglycolate + urea [RHEA:11016]
